Organism: Tissierella pigra. Proteins placed by automatic annotation (unreviewed entries).

Sub-pathway: (S)-dihydroorotate from bicarbonate
Step 2 of 3: aspartate carbamoyltransferase (EC 2.1.3.2). Genes: pyrB (FYJ83_05805, A0A6N7XXJ1)
  carbamoyl phosphate + L-aspartate = N-carbamoyl-L-aspartate + phosphate + H(+) [RHEA:20013]

Sub-pathway: UMP from orotate
Step 1 of 2: orotate phosphoribosyltransferase (EC 2.4.2.10). Genes: pyrE (FYJ83_05775, A0A6N7XJM2)
  orotidine 5'-phosphate + diphosphate = orotate + 5-phospho-alpha-D-ribose 1-diphosphate [RHEA:10380]
Step 2 of 2: orotidine-5'-phosphate decarboxylase (EC 4.1.1.23). Genes: pyrF (FYJ83_05790, A0A6N7XWW1)
  orotidine 5'-phosphate + H(+) = UMP + CO2 [RHEA:11596]

Not placed at a step:
Member. Genes: pyrD (FYJ83_05780, A0A6N7XU72)
  (S)-dihydroorotate + A = orotate + AH2 [RHEA:18073]
Other members. Genes: pyrK (FYJ83_05785, A0A6N7XWP4)

Pathway: UMP biosynthesis via de novo pathway (pyrimidine metabolism) in Tissierella pigra.
